Organism: Mus musculus (translated from human by orthology)
Evidence: text mining, prediction, high-throughput screens or automatic expansion of pathway diagrams; not curated as such by hand

Text-mined or predicted regulation:
Transcription factors without a cited paper, each regulates transcription of [this gene product]: Cebpa, Ctcf, Egr1, Foxa1, Gata2, Prdm14, Stat1, Tal1, Tfap2c, Tp53 [PAZAR, DoRothEA confidence D]; Cebpg, Kmt2a [ReMap, DoRothEA confidence D]; Mitf [HOCOMOCO, PAZAR, DoRothEA confidence C]; Smad4 [JASPAR, ReMap, DoRothEA confidence C]

Target: Gpr176
Identifier: Q80WT4
Protein name: G protein-coupled receptor 176